Type II secretion/Type IV pili in Skermania piniformis DSM 43998

Genome GCF_019285775.1 (Actinomycetota); 1 of 27 orthologous groups present.

- PilF, Type IV pilus assembly pilotin PilF, contains TPR repeats (COG3063): KV203_RS04770 (WP_066468428.1, 361 aa)
Not found in this genome: EpsS (COG6003), FimT (COG4970), GspC (COG3031), GspD (COG1450), GspE (COG2804), GspF (COG1459), GspL (COG4972), GspM (COG3166), GspN (COG6001), GspO (COG1989), GspO (COG2165), GspS (COG6002), ComE (COG4796), PulJ (COG4795), PilO (COG3167), FimV (COG3170), PilA (COG4969), PilE (COG4968), PilJ (COG6004), PilT (COG2805), PilV (COG4967), PilW (COG4966), PilX (COG4726), PilY1 (COG3419), PilX2 (COG6006), PilY2 (COG6005)
